# Thyroid cancer - Macrotis lagotis (bilby)
KEGG pathway mlao05216
Organism: Macrotis lagotis (bilby) (Eukaryotes > Animals > Mammals > other Metatheria)
The steps and any description are KEGG's general ones. This genome's genes are matched to them by orthology.
Only part of this genome's gene assignments is listed here.
Class: Human Diseases > Cancer: specific types

Thyroid cancer is the most common endocrine malignancy and accounts for the majority of endocrine cancer- related deaths each year. More than 95% of thyroid carcinomas are derived from follicular cells. Their behavior varies from the indolent growing, well-differentiated papillary and follicular carcinomas (PTC and FTC, respectively) to the extremely aggressive undifferentiated carcinoma (UC). Somatic rearrangements of RET and TRK are almost exclusively found in PTC and may be found in early stages. The most distinctive molecular features of FTC are the prominence of aneuploidy and the high prevalence of RAS mutations and PAX8-PPAR{gamma} rearrangements. p53 seems to play a crucial role in the dedifferentiation process of thyroid carcinoma.

Interactions and regulation (reference wiring, genes placed by orthology):
  RET/CCDC6/NCOA4 acts indirectly on HRAS/KRAS/NRAS.
  HRAS/KRAS/NRAS activates BRAF.
  BRAF activates MAP2K1/MAP2K2/141522752 [MAP2K1] by phosphorylation.
  MAP2K1/MAP2K2/141522752 [MAP2K1] activates MAPK3/MAPK1 by phosphorylation.
  NTRK1 group (NTRK1, TPM3, TPR, TFG, 141497019 [TPM3]) acts indirectly on HRAS/KRAS/NRAS.
  PPARG/PAX8 binds RXRA/RXRB/RXRG.
  TP53 has lost its interaction with CDKN1A, GADD45G/GADD45B/GADD45A, BAX, BAK1, DDB2 and POLK.
  CTNNB1 dissociates from CDH1.
  CTNNB1 activates TCF7/TCF7L2/LEF1.
  TCF7/TCF7L2/LEF1 induces expression of MYC and CCND1.

Genes:
  CTNNB1 (141494556): catenin beta 1 [K02105]
  BAX (141509889): apoptosis regulator BAX [K02159]
  TCF7 (141506624): transcription factor 7 [K02620]
  HRAS (141518566): GTPase HRas [K02833]
  NTRK1 (141513412): neurotrophic tyrosine kinase receptor type 1 [K03176; EC 2.7.10.1]
  POLK (141502213): DNA polymerase kappa [K03511; EC 2.7.7.7]
  BRAF (141492855): B-Raf proto-oncogene serine/threonine-protein kinase [K04365; EC 2.7.11.1]
  MAP2K1 (141521659): mitogen-activated protein kinase kinase 1 [K04368; EC 2.7.12.2]
  141522752: mitogen-activated protein kinase kinase 1 [K04368; EC 2.7.12.2]
  MAP2K2 (141500645): mitogen-activated protein kinase kinase 2 [K04369; EC 2.7.12.2]
  MAPK3 (141495705): mitogen-activated protein kinase 1/3 [K04371; EC 2.7.11.24]
  MAPK1 (141502056): mitogen-activated protein kinase 1/3 [K04371; EC 2.7.11.24]
  MYC (141498733): Myc proto-oncogene protein [K04377]
  GADD45G (141500401): growth arrest and DNA-damage-inducible protein [K04402]
  GADD45B (141500982): growth arrest and DNA-damage-inducible protein [K04402]
  GADD45A (141512352): growth arrest and DNA-damage-inducible protein [K04402]
  TP53 (141514581): tumor protein p53 [K04451]
  TCF7L2 (141521273): transcription factor 7-like 2 [K04491]
  LEF1 (141517576): lymphoid enhancer-binding factor 1 [K04492]
  CCND1 (141518657): G1/S-specific cyclin-D1 [K04503]
  RET (141520966): proto-oncogene tyrosine-protein kinase Ret [K05126; EC 2.7.10.1]
  CDH1 (141497797): cadherin 1, type 1, E-cadherin [K05689]
  CDKN1A (141523321): cyclin-dependent kinase inhibitor 1A [K06625]
  KRAS (141493218): GTPase KRas [K07827]
  NRAS (141488434): GTPase NRas [K07828]
  RXRA (141505172): retinoid X receptor alpha [K08524]
  RXRB (141523410): retinoid X receptor beta [K08525]
  RXRG (141512718): retinoid X receptor gamma [K08526]
  PPARG (141496239): peroxisome proliferator-activated receptor gamma [K08530]
  CCDC6 (141520631): coiled-coil domain-containing protein 6 [K09288]
  NCOA4 (141521040): nuclear receptor coactivator 4 [K09289]
  141497019: tropomyosin 3 [K09290]
  TPM3 (141513512): tropomyosin 3 [K09290]
  TPR (141512897): nucleoprotein TPR [K09291]
  TFG (141507048): protein TFG [K09292]
  PAX8 (141496028): paired box protein 8 [K09293]
  DDB2 (141518514): DNA damage-binding protein 2 [K10140]
  BAK1 (141523391): Bcl-2 homologous antagonist/killer [K14021]
